EMBL GEMs Sediminibacterium ginsengisoli DSM 22335: Vitamins and Cofactor Biosynthesis
Organism: Sediminibacterium ginsengisoli DSM 22335
6 reactions and 7 genes.
The model file names no subsystems; reactions are grouped by the subsystem or pathway that their identifiers have in BiGG, VMH, KEGG or MetaCyc, so a group may be only a fragment of its pathway.

- 2 S-Adenosyl-L-methionine + Coproporphyrinogen III + 2 NADPH + 2 Ferredoxin (oxidized form 4:2) => 2 CO2 + 2 5'-Deoxyadenosine + 2 H+ + 2 L-Methionine + 2 NADP+ + Protoporphyrinogen IX + 2 Ferredoxin (reduced form 4:2) in the cytosol. Oxygen Independent coproporphyrinogen-III oxidase, encoded by WP_078829578.1.
- Chorismate + H+ + IMP + Phosphoenolpyruvate => CO2 + 2 Phosphate + Pyruvate + Futalosine in the cytosol. Futalosine synthase, encoded by WP_078830391.1.
- H2O + Futalosine => Hypoxanthine + De-hypoxanthine futalosine in the cytosol. Futalosine hydrolase (EC 3.2.2.26), encoded by WP_078831010.1.
- 2 S-Adenosyl-L-methionine + 2 Flavodoxin reduced + De-hypoxanthine futalosine => 2 5'-Deoxyadenosine + 2 Flavodoxin semi oxidized + 2 L-Methionine + Cyclic de-hypoxanthine futalosine in the cytosol. Dehypoxanthinylfutalosine cyclase, encoded by WP_078830565.1 or WP_078831637.1.
- Cyclic de-hypoxanthine futalosine => 1,4-Dihydroxy-2-naphthoate + D-Glyceraldehyde in the cytosol. 1,4-dihydroxy-6-naphthoate synthase, encoded by WP_078831305.1.
- D-4'-Phosphopantothenate + CTP + L-Cysteine => N-((R)-4-Phosphopantothenoyl)-L-cysteine + CDP + H+ + Phosphate in the cytosol. Phosphopantothenate-cysteine ligase (EC 6.3.2.5), encoded by WP_078832852.1.

Genes: WP_078829578.1, WP_078831305.1, WP_078830565.1, WP_078831637.1, WP_078831010.1, WP_078830391.1, WP_078832852.1